# Pantothenate and CoA biosynthesis - Electrophorus electricus (electric eel)
KEGG pathway eee00770
Organism: Electrophorus electricus (electric eel) (Eukaryotes > Animals > Fishes > Gymnotiformes)
Projected from a reference pathway through KEGG orthologs, so not all of it need apply to this organism.
Class: Metabolism > Metabolism of cofactors and vitamins

[Coenzyme A biosynthesis, pantothenate => CoA (module M00120, complete in this genome)]
(1) Pantothenate => D-4'-Phosphopantothenate. ATP + Pantothenate <=> ADP + D-4'-Phosphopantothenate (R03018, EC 2.7.1.33). Catalysed by type II pantothenate kinase: 113568963, pank1b (113579489), pank2 (113585785), pank1a (113590408).
(2) D-4'-Phosphopantothenate => (R)-4'-Phosphopantothenoyl-L-cysteine. ATP + D-4'-Phosphopantothenate + L-Cysteine <=> AMP + Diphosphate + (R)-4'-Phosphopantothenoyl-L-cysteine (R04230, EC 6.3.2.51). Catalysed by phosphopantothenate---cysteine ligase (ATP): ppcs (113589351).
(3) (R)-4'-Phosphopantothenoyl-L-cysteine => Pantetheine 4'-phosphate. (R)-4'-Phosphopantothenoyl-L-cysteine <=> Pantetheine 4'-phosphate + CO2 (R03269, EC 4.1.1.36). Catalysed by phosphopantothenoylcysteine decarboxylase: ppcdc (113588585).
(4) Pantetheine 4'-phosphate <=> Dephospho-CoA. ATP + Pantetheine 4'-phosphate <=> Diphosphate + Dephospho-CoA (R03035, EC 2.7.7.3). Catalysed by phosphopantetheine adenylyltransferase / dephospho-CoA kinase: coasy (113583783).
(5) Dephospho-CoA => CoA. ATP + Dephospho-CoA <=> ADP + CoA (R00130, EC 2.7.1.24). Catalysed by dephospho-CoA kinase: dcakd (113568047); phosphopantetheine adenylyltransferase / dephospho-CoA kinase: coasy.

[Pyrimidine degradation, uracil => beta-alanine, thymine => 3-aminoisobutanoate (module M00046, complete in this genome)]
(1) Uracil <=> 5,6-Dihydrouracil. 5,6-Dihydrouracil + NADP+ <=> Uracil + NADPH + H+ (R00978, EC 1.3.1.2). Catalysed by dihydropyrimidine dehydrogenase (NADP+): dpyda (113581184).
(2) 5,6-Dihydrouracil => 3-Ureidopropionate. 5,6-Dihydrouracil + H2O <=> 3-Ureidopropionate (R02269, EC 3.5.2.2). Catalysed by dihydropyrimidinase: dpys (113577074).
(3) 3-Ureidopropionate => beta-Alanine. 3-Ureidopropionate + H2O <=> beta-Alanine + CO2 + Ammonia (R00905, EC 3.5.1.6). Catalysed by beta-ureidopropionase: upb1 (113589476).
(4) New starting compound: Thymine => (R)-5,6-Dihydrothymine. (R)-5,6-Dihydrothymine + NADP+ <=> Thymine + NADPH + H+ (R01415, EC 1.3.1.2). Catalysed by dihydropyrimidine dehydrogenase (NADP+): dpyda.
(5) (R)-5,6-Dihydrothymine => (R)-3-Ureidoisobutyrate. (R)-5,6-Dihydrothymine + H2O <=> (R)-3-Ureidoisobutyrate (R03055, EC 3.5.2.2). Catalysed by dihydropyrimidinase: dpys.
(6) (R)-3-Ureidoisobutyrate => (R)-3-Amino-2-methylpropanoate. (R)-3-Ureidoisobutyrate + H2O <=> (R)-3-Amino-2-methylpropanoate + CO2 + Ammonia (R04666, EC 3.5.1.6). Catalysed by beta-ureidopropionase: upb1.

[Further reactions]
* L-Valine <=> 3-Methyl-2-oxobutanoic acid. L-Valine + 2-Oxoglutarate <=> 3-Methyl-2-oxobutanoic acid + L-Glutamate (R01214, EC 2.6.1.42). Catalysed by branched-chain amino acid aminotransferase: bcat1 (113584593), bcat2 (113587147).
* L-Aspartate => beta-Alanine. L-Aspartate <=> beta-Alanine + CO2 (R00489, EC 4.1.1.11). Catalysed by sulfinoalanine decarboxylase / aspartate 1-decarboxylase: csad (113570398).
* 3-Aminopropanal => beta-Alanine. 3-Aminopropanal + NAD+ + H2O <=> beta-Alanine + NADH + H+ (R00904, EC 1.2.1.3). Catalysed by aldehyde dehydrogenase (NAD+): 113569715, aldh3a2a (113569716), aldh16a1 (113580269), aldh3a2b (113583152), aldh2 (113589456).
* Pantetheine 4'-phosphate <=> Dephospho-CoA. Dephospho-CoA + H2O <=> Pantetheine 4'-phosphate + AMP (R03036, EC 3.6.1.9). Catalysed by ectonucleotide pyrophosphatase/phosphodiesterase family member 1/3: enpp1 (113571927), 113589069.
* CoA + Apo-[acyl-carrier protein] => Acyl-carrier protein + Adenosine 3',5'-bisphosphate. CoA + Apo-[acyl-carrier protein] <=> Adenosine 3',5'-bisphosphate + Acyl-carrier protein (R01625, EC 2.7.8.-). Catalysed by 4'-phosphopantetheinyl transferase: aasdhppt (113578702).
* Pantetheine => Pantetheine 4'-phosphate. ATP + Pantetheine <=> ADP + Pantetheine 4'-phosphate (R02971, EC 2.7.1.33). Catalysed by type II pantothenate kinase: 113568963, pank1b, pank2, pank1a.
* N-((R)-Pantothenoyl)-L-cysteine => (R)-4'-Phosphopantothenoyl-L-cysteine. ATP + N-((R)-Pantothenoyl)-L-cysteine <=> ADP + (R)-4'-Phosphopantothenoyl-L-cysteine (R04391, EC 2.7.1.33). Catalysed by type II pantothenate kinase: 113568963, pank1b, pank2, pank1a.

[Compounds on the reference map, across all species]
CoA; Pyruvate; L-Aspartate; Adenosine 3',5'-bisphosphate; L-Cysteine; beta-Alanine; Uracil; 3-Methyl-2-oxobutanoic acid; L-Valine; Acyl-carrier protein; 5,6-Dihydrouracil; (R)-Pantoate; Spermine; Pantetheine; Pantothenate; Dephospho-CoA; 2-Dehydropantoate; (R)-4-Dehydropantoate; (R)-3,3-Dimethylmalate; Pantetheine 4'-phosphate; 3-Ureidopropionate; D-4'-Phosphopantothenate; Apo-[acyl-carrier protein]; N-((R)-Pantothenoyl)-L-cysteine; (R)-2,3-Dihydroxy-3-methylbutanoate; (R)-4'-Phosphopantothenoyl-L-cysteine; 3-Aminopropanal; Pantothenol; (S)-2-Acetolactate; (R)-4-Phosphopantoate

[Modules complete in this genome]
* Pyrimidine degradation, uracil => beta-alanine, thymine => 3-aminoisobutanoate (M00046)
* Coenzyme A biosynthesis, pantothenate => CoA (M00120)

[Related pathways]
* Glycolysis / Gluconeogenesis; Pyrimidine metabolism; Alanine, aspartate and glutamate metabolism; Cysteine and methionine metabolism; Arginine and proline metabolism; beta-Alanine metabolism; Propanoate metabolism
